Siroheme biosynthesis in Paragemmobacter kunshanensis

Class: Porphyrin-containing compound metabolism. Proteins placed by automatic annotation (unreviewed entries).

Other members. Genes: cobA (G5V65_11590, A0A6M1TTU9)
